Dimethylallyl diphosphate biosynthesis in Kinneretia aquatilis

Class: Isoprenoid biosynthesis. Proteins placed by automatic annotation (unreviewed entries).

Sub-pathway: dimethylallyl diphosphate from (2E)-4-hydroxy-3-methylbutenyl diphosphate
Step 1 of 1: 4-hydroxy-3-methylbut-2-enyl diphosphate reductase (EC 1.17.7.4). Genes: ispH (C1O66_20990, A0A2N8KRW8)
  isopentenyl diphosphate + 2 oxidized [2Fe-2S]-[ferredoxin] + H2O = (2E)-4-hydroxy-3-methylbut-2-enyl diphosphate + 2 reduced [2Fe-2S]-[ferredoxin] + 2 H(+) [RHEA:24488]
  dimethylallyl diphosphate + 2 oxidized [2Fe-2S]-[ferredoxin] + H2O = (2E)-4-hydroxy-3-methylbut-2-enyl diphosphate + 2 reduced [2Fe-2S]-[ferredoxin] + 2 H(+) [RHEA:24825]
